Clusters of the STRING functional association network
Organism: Methanococcus maripaludis S2
Each line gives the genes, then the name.

MMP_RS04700, rnz, MMP_RS04710, MMP_RS04715, MMP_RS04720, RNase, MMP_RS07090, MMP_RS07095, MMP_RS07100, MMP_RS09025 -> Mixed, incl. Endoribonuclease activity, producing 5-phosphomonoesters, and Transglutaminase-like domain
RNase, MMP_RS07090, MMP_RS07095, MMP_RS07100, MMP_RS09025 -> Mixed, incl. Transglutaminase-like domain, and RNA-DNA hybrid ribonuclease activity
MMP_RS04700, rnz, MMP_RS04710, MMP_RS04715, MMP_RS04720 -> Mixed, incl. RNA 3-end processing, and SNARE associated Golgi protein
MMP_RS00560, MMP_RS00565, pcm, MMP_RS00865, MMP_RS01060, MMP_RS01075, MMP_RS01210, putP, MMP_RS01220, MMP_RS01225, MMP_RS02230, MMP_RS03430, MMP_RS03515, ipa-20r, MMP_RS03560, MMP_RS03700, MMP_RS04410, MMP_RS04420, potE, MMP_RS05525, MMP_RS07185, MMP_RS07360, agcS, alr, ald, trkA, MMP_RS08310, MMP_RS08750, MMP_RS08755 -> Mixed, incl. Secondary active transmembrane transporter activity, and Alanine metabolic process
MMP_RS00560, MMP_RS00565, pcm, MMP_RS00865, MMP_RS01060, MMP_RS01075, MMP_RS03430, MMP_RS03515, ipa-20r, MMP_RS03700, MMP_RS04410, MMP_RS04420, potE, MMP_RS05525, MMP_RS07360, trkA, MMP_RS08310 -> Mixed, incl. Sodium/solute symporter superfamily, and Sodium/calcium exchanger protein
MMP_RS00560, MMP_RS00565, pcm, MMP_RS00865, MMP_RS01060, MMP_RS03700, MMP_RS04410, MMP_RS04420, potE, MMP_RS05525, MMP_RS07360, trkA -> Mixed, incl. Sodium/calcium exchanger protein, and Cation/H+ exchanger
MMP_RS00865, MMP_RS03700, MMP_RS05525, MMP_RS07360, trkA -> Potassium ion transport, and Sodium/calcium exchanger protein
MMP_RS01210, putP, MMP_RS01220, MMP_RS01225, MMP_RS02230, MMP_RS03560, MMP_RS07185, agcS, alr, ald, MMP_RS08750, MMP_RS08755 -> Mixed, incl. Sodium/solute symporter, and Symport
MMP_RS02230, MMP_RS03560, MMP_RS07185, agcS, alr, ald -> Symport, and Alanine metabolic process
MMP_RS00930, MMP_RS00935, MMP_RS00940, MMP_RS00945, MMP_RS00950, MMP_RS00960, MMP_RS01190, MMP_RS01195, MMP_RS01200, MMP_RS01255, MMP_RS01850, MMP_RS02645, MMP_RS02650, MMP_RS02910, MMP_RS02915, feoB, MMP_RS03320, MMP_RS03335, MMP_RS03340, MMP_RS03345, MMP_RS03350, MMP_RS03495, MMP_RS03730, MMP_RS04010, MMP_RS04105, MMP_RS04165, MMP_RS04370, MMP_RS04375, proX, MMP_RS04510, proV, MMP_RS04520, MMP_RS04530, MMP_RS05290, MMP_RS05660, pstC, pstA, pstB, phoU, MMP_RS06165, MMP_RS06170, MMP_RS06175, MMP_RS06300, MMP_RS06305, MMP_RS06480, ftsZ1, MMP_RS07705, ftsz2, yqiX -> Mixed, incl. Bacterial periplasmic substrate-binding proteins, and ABC transporters
MMP_RS01255, MMP_RS01850, MMP_RS02910, MMP_RS02915, MMP_RS03335, MMP_RS03340, MMP_RS03345, MMP_RS03350, MMP_RS03495, MMP_RS03730, MMP_RS04010, MMP_RS04165, MMP_RS04370, MMP_RS04375, proX, MMP_RS04510, proV, MMP_RS04520, MMP_RS04530, MMP_RS05290, MMP_RS05660, pstC, pstA, pstB, phoU, MMP_RS06165, MMP_RS06170, MMP_RS06175, MMP_RS06300, MMP_RS06305, MMP_RS06480, ftsZ1, MMP_RS07705, ftsz2, yqiX -> Mixed, incl. Bacterial periplasmic substrate-binding proteins, and Phosphate ion transport
MMP_RS01255, MMP_RS01850, MMP_RS02910, MMP_RS02915, MMP_RS03335, MMP_RS03340, MMP_RS03345, MMP_RS03350, MMP_RS03495, MMP_RS03730, MMP_RS04010, proX, MMP_RS04510, proV, MMP_RS04520, MMP_RS04530, MMP_RS05660, pstC, pstA, pstB, phoU, MMP_RS06165, MMP_RS06170, MMP_RS06175, MMP_RS06300, MMP_RS06305, MMP_RS06480, yqiX -> Mixed, incl. Bacterial periplasmic substrate-binding proteins, and Phosphate ion transport
MMP_RS01255, MMP_RS01850, MMP_RS02910, MMP_RS02915, MMP_RS03495, MMP_RS03730, MMP_RS04010, proX, MMP_RS04510, proV, MMP_RS05660, pstC, pstA, pstB, phoU, MMP_RS06175, MMP_RS06300, MMP_RS06305, yqiX -> Mixed, incl. Bacterial periplasmic substrate-binding proteins, and Phosphate ion transport
MMP_RS01255, MMP_RS02910, MMP_RS02915, MMP_RS03730, MMP_RS04010, proX, MMP_RS04510, proV, MMP_RS06300, MMP_RS06305, yqiX -> Bacterial periplasmic substrate-binding proteins, and Amino acid transport
MMP_RS01255, MMP_RS02910, MMP_RS02915, MMP_RS03730, MMP_RS06300, MMP_RS06305 -> Bacterial periplasmic substrate-binding proteins, and Amino acid transport
aIF-1A, aIF-5A, rpl10e, rpsM, rpsK, rpmC, rplN, rpsN, rpsH, rplF, map, rpl3 -> rRNA-binding, and Initiation factor
aIF-1A, aIF-5A, rpsM, rpsK, rpmC, rpsN, rpl3 -> Initiation factor, and rRNA-binding
MMP_RS01850, MMP_RS05660, pstC, pstA, pstB -> Inorganic phosphate transmembrane transporter activity, and Phosphate ion binding
MMP_RS04520, MMP_RS04530, MMP_RS06165, MMP_RS06170, MMP_RS06480 -> Mixed, incl. Cytidine deaminase-like, and FtsX-like permease family
MMP_RS04165, MMP_RS05290, ftsZ1, MMP_RS07705, ftsz2 -> Reproduction, and DNA-binding HTH domain, TetR-type
MMP_RS00930, MMP_RS00935, MMP_RS00940, MMP_RS00945, MMP_RS00950, MMP_RS00960, MMP_RS01190, MMP_RS01195, MMP_RS01200, MMP_RS02645, MMP_RS02650, feoB, MMP_RS03320, MMP_RS04105 -> Mixed, incl. Transcription regulator activity, and Peptidase M50
MMP_RS01190, MMP_RS01195, MMP_RS01200, feoB, MMP_RS03320, MMP_RS04105 -> Mixed, incl. Iron ion transport, and MarR-type HTH domain
MMP_RS00930, MMP_RS00935, MMP_RS00940, MMP_RS00945, MMP_RS00950, MMP_RS00960 -> Mixed, incl. Peptidase M50, and Organic cation transport
glnK1, amtB, glnB, glnK2, amtB-2, nifH-2, moeA, modA, modB, modC, MMP_RS02365, modC-2, MMP_RS02675, modB-2, modA-2, MoeA, modA-3, modB-3, modD, MMP_RS02885, moaA, mobA, nrpR, MMP_RS03380, MMP_RS03455, nifH, NifI1, nifI2, nifD, nifK, nifE, nifN, nifX, modA-4, moaC, MMP_RS06345, MMP_RS06350, moaE, MMP_RS07000, mobB, moaB, MMP_RS07800, wtpB, MMP_RS08320, modC-3, MMP_RS08475, modA-6, wtpA -> Mixed, incl. Prosthetic group metabolic process, and ABC transporters
moeA, modA, modB, modC, modC-2, MMP_RS02675, modB-2, modA-2, MoeA, modA-3, modB-3, modD, MMP_RS02885, moaA, mobA, MMP_RS03380, modA-4, moaC, MMP_RS06345, MMP_RS06350, moaE, MMP_RS07000, mobB, moaB, MMP_RS07800, wtpB, MMP_RS08320, modC-3, MMP_RS08475, modA-6, wtpA -> Prosthetic group metabolic process, and ABC transporters
modA, modB, modC, modC-2, MMP_RS02675, modB-2, modA-2, MoeA, modA-3, modB-3, modD, modA-4, MMP_RS07800, wtpB, modC-3, MMP_RS08475, modA-6, wtpA -> Molybdate ion transport, and Molybdate/tungstate binding, C-terminal
modA, modB, modC, modC-2, MMP_RS02675, modB-2, modA-2, modA-4, modC-3, MMP_RS08475, modA-6 -> Molybdate ion transport, and Molybdate/tungstate binding, C-terminal
modA, modB, modC, modC-3, MMP_RS08475, modA-6 -> Molybdate ion transport, and TOBE domain
moeA, MMP_RS02885, moaA, mobA, MMP_RS03380, moaC, MMP_RS06345, MMP_RS06350, moaE, MMP_RS07000, mobB, moaB, MMP_RS08320 -> Prosthetic group metabolic process, and ThiF family
moeA, moaA, moaC, MMP_RS06350, moaE, MMP_RS07000, moaB -> Sulfur relay system
rpl10e, rplN, rpsH, rplF, map -> Peptidase M24, and rRNA-binding
glnK1, amtB, glnB, glnK2, amtB-2, nifH, NifI1, nifI2, nifD, nifK, nifE, nifN, nifX -> Nitrogen fixation, and Nitrogen regulatory protein PII
nifH, NifI1, nifD, nifK, nifE, nifN -> Nitrogen fixation
glnK1, amtB, glnB, glnK2, amtB-2 -> Nitrogen regulatory protein PII, and Ammonium/urea transporter
MMP_RS00190, gtrA, MMP_RS00505, MMP_RS00635, MMP_RS00675, cbiX(s), cfbE, hemL, cbiL, cbiC, cobT, hemD, cfbD, MMP_RS02600, MMP_RS02605, MMP_RS02610, cobN, cbiJ, MMP_RS03215, MMP_RS03250, MMP_RS03255, atwA, MMP_RS03395, hemC, MMP_RS04545, cbiQ, MMP_RS04615, cbiM, cobY/cofC, cobS, chiB, cbiH, MMP_RS05000, cobA, MMP_RS05455, MMP_RS05460, MMP_RS05700, MMP_RS06060, MMP1176, MMP1177, MMP_RS06070, MMP_RS06075, MMP_RS06080, MMP_RS06085, MMP_RS06090, MMP_RS06095, cbiD, cobQ, cbiT, cbiE, hemB, cbiA, cbiA-2, cbiN, cbiO, rdxA, cbiG, MMP_RS08375, cbiF -> Mixed, incl. Porphyrin and chlorophyll metabolism, and Transition metal ion transport
MMP_RS00190, gtrA, MMP_RS00505, MMP_RS00635, cbiX(s), hemL, cbiL, cbiC, cobT, hemD, MMP_RS02600, MMP_RS02605, MMP_RS02610, cobN, cbiJ, MMP_RS03395, hemC, MMP_RS04545, cbiQ, MMP_RS04615, cbiM, cobY/cofC, cobS, chiB, cbiH, MMP_RS05000, cobA, MMP_RS06060, MMP1176, MMP1177, MMP_RS06070, MMP_RS06075, MMP_RS06080, MMP_RS06085, MMP_RS06090, MMP_RS06095, cbiD, cobQ, cbiT, cbiE, hemB, cbiA, cbiA-2, cbiN, cbiO, cbiG, MMP_RS08375, cbiF -> Porphyrin and chlorophyll metabolism, and Transition metal ion transport
MMP_RS00190, gtrA, MMP_RS00505, MMP_RS00635, cbiX(s), hemL, cbiL, cbiC, cobT, hemD, cbiJ, hemC, cbiQ, MMP_RS04615, cbiM, cobY/cofC, cobS, chiB, cbiH, cobA, cbiD, cobQ, cbiT, cbiE, hemB, cbiA, cbiA-2, cbiN, cbiO, cbiG, MMP_RS08375, cbiF -> Porphyrin and chlorophyll metabolism, and Cobalt ion transport
MMP_RS00190, gtrA, MMP_RS00505, cbiX(s), hemL, cbiL, cbiC, cobT, hemD, cbiJ, hemC, chiB, cbiH, cobA, cbiD, cobQ, cbiT, cbiE, hemB, cbiA, cbiA-2, cbiG, cbiF -> Porphyrin and chlorophyll metabolism
MMP_RS00190, cbiL, cbiC, cbiJ, cbiH, cbiD, cbiT, cbiE, cbiG, cbiF -> Cobalamin metabolic process
cbiL, cbiJ, cbiH, cbiG, cbiF -> Tetrapyrrole methylase, and Cobalamin metabolic process
